Fatty Acid Metabolism in Dyadobacter alkalitolerans DSM 23607
Subsystem of EMBL GEMs Dyadobacter alkalitolerans DSM 23607, a genome-scale metabolic model of Dyadobacter alkalitolerans DSM 23607. It holds 3 reactions.
The model file names no subsystems; reactions are grouped by the subsystem or pathway that their identifiers have in BiGG, VMH, KEGG or MetaCyc, so a group may be only a fragment of its pathway.

1. Fatty acid oxidation (n-C16:0)
   ATP + 8 CoA + 7 FAD + 7 H2O + Hexadecanoate (n-C16:0) + 7 NAD+ => 8 Acetyl-CoA + AMP + 7 FADH2 + 7 H+ + 7 NADH + Diphosphate  (cytosol)

2. Fatty acid synthase  n C181
   4 H+ + Hexadecanoate (n-C16:0) + Malonyl-CoA + 3 NADPH + O2 => CO2 + CoA + 3 H2O + 3 NADP+ + Octadecenoate (n-C18:1)  (cytosol)

3. FAO10
   ATP + 9 CoA + 7 FAD + 8 H2O + 8 NAD+ + Octadecenoate (n-C18:1) => 9 Acetyl-CoA + AMP + 7 FADH2 + 8 H+ + 8 NADH + Diphosphate  (cytosol)